Organism: Fictibacillus arsenicus. Proteins placed by automatic annotation (unreviewed entries).

Sub-pathway: D-fructose 6-phosphate from N-acetylneuraminate
Step 3 of 5: N-acylglucosamine-6-phosphate 2-epimerase (EC 5.1.3.9). Genes: nanE (ABE41_017490, A0A1B1Z8M3)
  an N-acyl-D-glucosamine 6-phosphate = an N-acyl-D-mannosamine 6-phosphate [RHEA:23932]

Pathway: N-acetylneuraminate degradation (amino-sugar metabolism) in Fictibacillus arsenicus.
